Organism: Micromonospora narathiwatensis. Proteins placed by automatic annotation (unreviewed entries).

Member: galactokinase (EC 2.7.1.6). Genes: galK (GA0070621_5452, A0A1A9AE73)
  alpha-D-galactose + ATP = alpha-D-galactose 1-phosphate + ADP + H(+) [RHEA:13553]
Member: UDP-glucose--hexose-1-phosphate uridylyltransferase (EC 2.7.7.12). Genes: GA0070621_3956 (A0A1A9A4X7)
  alpha-D-galactose 1-phosphate + UDP-alpha-D-glucose = alpha-D-glucose 1-phosphate + UDP-alpha-D-galactose [RHEA:13989]
Member: UDP-glucose 4-epimerase (EC 5.1.3.2). Genes: GA0070621_5453 (A0A1A9AED3)
  UDP-alpha-D-glucose = UDP-alpha-D-galactose [RHEA:22168]

Pathway: galactose metabolism (carbohydrate metabolism) in Micromonospora narathiwatensis.
